# Vesicle trafficking > Golgi-ER retrograde trafficking > vesicle tethering > DSL1 tethering complex > component MIP3

Organism: Malus domestica
Source: MapMan bin assignment (PLAZA 5.0)

Genes assigned to this bin (1):
- MD11G1004500

Identifier: 22.2.3.2.4
Parent bin: Vesicle trafficking > Golgi-ER retrograde trafficking > vesicle tethering > DSL1 tethering complex
